Organism: Aulosira laxa NIES-50, genome GCA_002368055.1 (Cyanobacteriota); 1 of 12 orthologous groups of one pathway present.

- TadD, Flp/Tad pilus assembly pilotin TadD, contains TPR repeats (COG5010): NIES50_00340 (BAZ71491.1, 975 aa), NIES50_00920 (BAZ71549.1, 236 aa), NIES50_06000 (BAZ72051.1, 1095 aa), NIES50_07360 (BAZ72183.1, 607 aa), NIES50_10390 (BAZ72485.1, 240 aa), NIES50_14670 (BAZ72910.1, 231 aa), NIES50_24160 (BAZ73849.1, 275 aa), NIES50_46570 (BAZ76060.1, 1250 aa), NIES50_48020 (BAZ76204.1, 448 aa), NIES50_48430 (BAZ76245.1, 701 aa), NIES50_48980 (BAZ76300.1, 940 aa), NIES50_61430 (BAZ77513.1, 587 aa)
Not found in this genome: CpaA (COG4960), CpaB (COG3745), CpaC (COG4964), CpaE (COG4963), CpaF (COG4962), Flp (COG3847), RcpB (COG6008), TadB (COG4965), TadC (COG2064), TadE (COG4961), TadF (COG6007)

Pathway or system: Flp/Tad pili.
